Pentose phosphate pathway in Aliivibrio sp.
Subsystem of Aliivibrio_sp__S50_bc45__testmultiplegenomes_RAST_fbamodel_SEED_model (TheMEMOLab/SalmonMicrobialGenomeAtlas_SMGA), a genome-scale metabolic model of Aliivibrio sp.. It holds 17 reactions and 19 genes.
The model file names no subsystems; reactions are grouped by the subsystem or pathway that their identifiers have in BiGG, VMH, KEGG or MetaCyc, so a group may be only a fragment of its pathway.

1. ATP:2-dehydro-3-deoxy-D-gluconate 6-phosphotransferase, EC 2.7.1.178, 2.7.1.45
   ATP + 2-keto-3-deoxygluconate -> ADP + H+ + 2-Keto-3-deoxy-6-phosphogluconate  (cytosol_0)
   Genes: Aliivibrio_sp._S50_bc45__testmultiplegenomes.RAST.CDS.3980 or Aliivibrio_sp._S50_bc45__testmultiplegenomes.RAST.CDS.3807

2. 2 dehydro 3 deoxy D gluconate 6 phosphate D glyceraldehyde 3 phosphate lyase, EC 4.1.2.-, 4.1.2.14
   2-Keto-3-deoxy-6-phosphogluconate -> Pyruvate + Glyceraldehyde3-phosphate  (cytosol_0)
   Genes: Aliivibrio_sp._S50_bc45__testmultiplegenomes.RAST.CDS.3808 or Aliivibrio_sp._S50_bc45__testmultiplegenomes.RAST.CDS.619 or Aliivibrio_sp._S50_bc45__testmultiplegenomes.RAST.CDS.1827 or Aliivibrio_sp._S50_bc45__testmultiplegenomes.RAST.CDS.3981

3. sedoheptulose 7 phosphate D glyceraldehyde 3 phosphate glyceronetransferase, EC 2.2.1.2
   Glyceraldehyde3-phosphate + Sedoheptulose7-phosphate <-> D-fructose-6-phosphate + D-Erythrose4-phosphate  (cytosol_0)
   Genes: Aliivibrio_sp._S50_bc45__testmultiplegenomes.RAST.CDS.2757

4. Sedoheptulose 7 phosphate D glyceraldehyde 3 phosphate glycolaldehyde transferase, EC 2.2.1.1
   Glyceraldehyde3-phosphate + Sedoheptulose7-phosphate <-> ribose-5-phosphate + D-Xylulose5-phosphate  (cytosol_0)
   Genes: Aliivibrio_sp._S50_bc45__testmultiplegenomes.RAST.CDS.82 or Aliivibrio_sp._S50_bc45__testmultiplegenomes.RAST.CDS.2756

5. D ribose 5 phosphate aldose ketose isomerase, EC 5.3.1.6
   ribose-5-phosphate <-> D-Ribulose5-phosphate  (cytosol_0)
   Genes: Aliivibrio_sp._S50_bc45__testmultiplegenomes.RAST.CDS.41

6. D-Ribulose-5-phosphate 3-epimerase, EC 5.1.3.1
   D-Ribulose5-phosphate <-> D-Xylulose5-phosphate  (cytosol_0)
   Genes: Aliivibrio_sp._S50_bc45__testmultiplegenomes.RAST.CDS.245

7. ATP D ribose 5 phosphate diphosphotransferase, EC 2.7.6.1
   ATP + ribose-5-phosphate <-> AMP + H+ + PRPP  (cytosol_0)
   Genes: Aliivibrio_sp._S50_bc45__testmultiplegenomes.RAST.CDS.1308

8. D-Ribose 1,5-phosphomutase, EC 5.4.2.2, 5.4.2.7
   Ribose 1-phosphate <-> ribose-5-phosphate  (cytosol_0)
   Genes: Aliivibrio_sp._S50_bc45__testmultiplegenomes.RAST.CDS.1033

9. 2 deoxy D ribose 5 phosphate acetaldehyde lyase D glyceraldehyde 3 phosphate forming, EC 4.1.2.4
   deoxyribose-5-phosphate <-> Acetaldehyde + Glyceraldehyde3-phosphate  (cytosol_0)
   Genes: Aliivibrio_sp._S50_bc45__testmultiplegenomes.RAST.CDS.1031

10. 6-Phospho-D-glucono-1,5-lactone lactonohydrolase, EC 3.1.1.31
   H2O + 6-phospho-D-glucono-1-5-lactone -> H+ + 6-Phospho-D-gluconate  (cytosol_0)
   Genes: Aliivibrio_sp._S50_bc45__testmultiplegenomes.RAST.CDS.3111

11. 6 Phospho D gluconate hydro lyase2 dehydro 3 deoxy 6 phospho D gluconate forming, EC 4.2.1.12
   6-Phospho-D-gluconate -> H2O + 2-Keto-3-deoxy-6-phosphogluconate  (cytosol_0)
   Genes: Aliivibrio_sp._S50_bc45__testmultiplegenomes.RAST.CDS.1824

12. 6-Phospho-D-gluconate:NADP+ 2-oxidoreductase (decarboxylating), EC 1.1.1.351, 1.1.1.44
   NADP + 6-Phospho-D-gluconate -> NADPH + CO2 + D-Ribulose5-phosphate  (cytosol_0)
   Genes: Aliivibrio_sp._S50_bc45__testmultiplegenomes.RAST.CDS.3110 or Aliivibrio_sp._S50_bc45__testmultiplegenomes.RAST.CDS.3110

13. 6-Phospho-D-gluconate hydro-lyase(2-dehydro-3-deoxy-6-phospho-D-gluconate-forming), EC 4.2.1.12
   6-Phospho-D-gluconate -> H2O + 2-Dehydro-3-deoxy-D-galactonate 6-phosphate  (cytosol_0)
   Genes: Aliivibrio_sp._S50_bc45__testmultiplegenomes.RAST.CDS.1824

14. ATP:D-Gluconate 6-phosphotransferase, EC 2.7.1.12
   ATP + GLCN -> ADP + H+ + 6-Phospho-D-gluconate  (cytosol_0)
   Genes: Aliivibrio_sp._S50_bc45__testmultiplegenomes.RAST.CDS.1825

15. ATP:D-ribose 5-phosphotransferase, EC 2.7.1.15
   ATP + D-Ribose -> ADP + H+ + ribose-5-phosphate  (cytosol_0)
   Genes: Aliivibrio_sp._S50_bc45__testmultiplegenomes.RAST.CDS.2074

16. 2-Deoxy-D-ribose 1-phosphate 1,5-phosphomutase, EC 5.4.2.7
   deoxyribose-1-phosphate <-> deoxyribose-5-phosphate  (cytosol_0)
   Genes: Aliivibrio_sp._S50_bc45__testmultiplegenomes.RAST.CDS.1033

17. Deoxyribokinase, EC 2.7.1.15
   ADP + H+ + deoxyribose-5-phosphate <-> ATP + Thyminose  (cytosol_0)
   Genes: Aliivibrio_sp._S50_bc45__testmultiplegenomes.RAST.CDS.2074